Homologous recombination - Methanosphaerula palustris
KEGG pathway mpl03440
Organism: Methanosphaerula palustris (Prokaryotes > Archaea > Methanobacteriota > Methanosphaerula)
Projected from a reference pathway through KEGG orthologs, so not all of it need apply to this organism.
Class: Genetic Information Processing > Replication and repair

## Genes
Mpal_0699: TOPRIM domain protein [K02316; EC 2.7.7.101]
Mpal_2298: Exonuclease RNase T and DNA polymerase III [K02342; EC 2.7.7.7]
Mpal_0018: DNA repair protein SbcC/Rad50 [K03546]
Mpal_0019: DNA repair protein SbcD/Mre11 [K03547]
Mpal_2442: ATP-dependent DNA helicase RecQ [K03654; EC 5.6.2.4]
Mpal_0637: putative transcriptional regulator [K03655; EC 5.6.2.4]
Mpal_0911: putative transcriptional regulator [K03655; EC 5.6.2.4]
Mpal_0625: UvrD/REP helicase [K03657; EC 5.6.2.4]
Mpal_0765: UvrD/REP helicase [K03657; EC 5.6.2.4]
Mpal_1516: AAA ATPase [K10742; EC 5.6.2.3, 3.1.-.-]
Mpal_2781: DNA ligase I, ATP-dependent Dnl1 [K10747; EC 6.5.1.1, 6.5.1.6, 6.5.1.7]
